# Histidine metabolism - Diachasma alloeum
KEGG pathway dam00340
Organism: Diachasma alloeum (Eukaryotes > Animals > Insects > Hymenoptera)
The steps and any description are KEGG's general ones. This genome's genes are matched to them by orthology.
Class: Metabolism > Amino acid metabolism

[Reactions]
Imidazole-4-acetaldehyde => Imidazole-4-acetate. Imidazole-4-acetaldehyde + NAD+ + H2O <=> Imidazole-4-acetate + NADH + H+ (R04065, EC 1.2.1.3). Catalysed by aldehyde dehydrogenase (NAD+): 107036768, 107036769, Aldh (107037815); aldehyde dehydrogenase family 7 member A1: Aldh7A1 (107037433).
Carnosine => L-Histidine. Carnosine + H2O <=> beta-Alanine + L-Histidine (R01166, EC 3.4.13.18). Catalysed by cytosolic nonspecific dipeptidase: Cndp2 (107044678).
L-Histidine => Histamine. L-Histidine <=> Histamine + CO2 (R01167, EC 4.1.1.22). Catalysed by histidine decarboxylase: Hdc (107048619).
Methylimidazole acetaldehyde => Methylimidazoleacetic acid. Methylimidazole acetaldehyde + NAD+ + H2O <=> Methylimidazoleacetic acid + NADH + H+ (R04996, EC 1.2.1.5). Catalysed by aldehyde dehydrogenase (NAD(P)+): Aldh-III (107041818).
Carnosine => beta-Alanyl-N(pi)-methyl-L-histidine. S-Adenosyl-L-methionine + Carnosine <=> S-Adenosyl-L-homocysteine + beta-Alanyl-N(pi)-methyl-L-histidine (R02144, EC 2.1.1.22). Catalysed by carnosine N-methyltransferase: 107040876.
